EMBL GEMs Helicobacter himalayensis YS1: Lysine biosynthesis
Organism: Helicobacter himalayensis YS1
3 reactions and 2 genes.
The model file names no subsystems; reactions are grouped by the subsystem or pathway that their identifiers have in BiGG, VMH, KEGG or MetaCyc, so a group may be only a fragment of its pathway.

1. L-2,3,4,5-tetrahydrodipicolinate N2-acetyltransferase (THPAT), EC 2.3.1.89
   Acetyl-CoA + H2O + 2,3,4,5-Tetrahydrodipicolinate → CoA + N-Acetyl-L-2-amino-6-oxopimelate  (cytosol)
   Genes: WP_066389322.1

2. E N-acetyl-L,L-diaminopimelate aminotransferase (ADAPAT), EC 2.6.1.-
   L-Glutamate + N-Acetyl-L-2-amino-6-oxopimelate ⇌ 2-Oxoglutarate + N6-Acetyl-LL-2,6-diaminoheptanedioate  (cytosol)
   Genes: WP_082807925.1

3. N-acetyl-L,L-diaminopimelate deacetylase (DAPDA), EC 3.5.1.47
   H2O + N6-Acetyl-LL-2,6-diaminoheptanedioate ⇌ LL-2,6-Diaminoheptanedioate + Acetate  (cytosol)

Genes: WP_082807925.1, WP_066389322.1